Jasmonic acid biosynthesis

Organism: Glycine soja
Source: Plant Reactome R-GSO-1119332; GO: jasmonic acid biosynthetic process (GO:0009695)

Inferred computationally, by protein orthology, from the curated rice pathway; names of forms and residue numbers follow that pathway's proteins.

Part of: Hormone signaling, transport, and metabolism

Steps in order:

(1) Allene-oxide cyclase
12,13(S)-epoxylinolenate -> 12-oxo-cis-10,15-phytodienoate
Takes place in: cytosol
Catalyst: Homologues of allene oxide cyclase 4 (LOC_OS03G32314.1), allene-oxide cyclase activity (EC 5.3.99.6)
Where:
  12,13(S)-epoxylinolenate = (9Z,13S,15Z)-12,13-epoxyoctadeca-9,11,15-trienoic acid
  12-oxo-cis-10,15-phytodienoate = (15Z)-12-oxophyto-10,15-dienoic acid
  Homologues of allene oxide cyclase 4 (LOC_OS03G32314.1) = any of LOC114400423, LOC114423435, LOC114382466, LOC114394448
Followed by: step 2

(2) 12-oxophytodienoate reductase
NADPH + 12-oxo-cis-10,15-phytodienoate + H+ -> NADP+ + 3-oxo-2-(cis-2'-pentenyl)-cyclopentane-1-octanoate
Takes place in: cytosol
Catalyst: Homologues of 12-oxophytodienoate reductase (LOC_OS08G35740.1), 12-oxophytodienoate reductase activity (EC 1.3.1.42)
Where:
  3-oxo-2-(cis-2'-pentenyl)-cyclopentane-1-octanoate = 8-[(1R,2R)-3-oxo-2-{(Z)-pent-2-en-1-yl}cyclopentyl]octanoic acid
  Homologues of 12-oxophytodienoate reductase (LOC_OS08G35740.1) = any of LOC114381274, LOC114393929, LOC114392837, LOC114382377

(3) a phosphatidylcholine+H2O->a 1-acyl-2-lyso-glycerophosphocholine+linolenate
PC + H2O -> 1-acylglycerophosphocholine + ALA
Takes place in: cytosol
Catalyst: Homologues of phospholipase A2 (LOC_OS03G50030.1), A2-type glycerophospholipase activity (EC 3.1.1.4)
Where:
  PC = 1,2-diacyl-sn-glycero-3-phosphocholine
  ALA = alpha-linolenic acid
  Homologues of phospholipase A2 (LOC_OS03G50030.1) = any of LOC114407210, LOC114421115, LOC114418915
Followed by: step 4

(4) O2+linolenate->13-HPOT
ALA + O2 -> 13-HPOT
Takes place in: cytosol
Catalyst: Linoleate 13S-lipoxygenase., linoleate 13S-lipoxygenase activity (EC 1.13.11.12)
Where:
  13-HPOT = (9Z,11E,13S,15Z)-13-hydroperoxyoctadeca-9,11,15-trienoic acid
  Linoleate 13S-lipoxygenase. = any of Homologues of lipoxygenase protein (LOC_OS03G08220.1), Homologues of lipoxygenase (LOC_OS02G10120.1)
  Homologues of lipoxygenase protein (LOC_OS03G08220.1) = any of LOC114376307, LOC114389070, LOC114418183, LOC114407870, LOC114399006, LOC114419545
  Homologues of lipoxygenase (LOC_OS02G10120.1) = any of LOC114374695, LOC114378588, LOC114377380

Genes (20): LOC114374695, LOC114376307, LOC114377380, LOC114378588, LOC114381274, LOC114382377, LOC114382466, LOC114389070, LOC114392837, LOC114393929, LOC114394448, LOC114399006, LOC114400423, LOC114407210, LOC114407870, LOC114418183, LOC114418915, LOC114419545, LOC114421115, LOC114423435